Organism: Loigolactobacillus bifermentans DSM 20003. Proteins placed by automatic annotation (unreviewed entries).

Sub-pathway: AMP from IMP
Step 1 of 2: adenylosuccinate synthase (EC 6.3.4.4). Genes: purA (FC07_GL001288, A0A0R1GGW4)
  IMP + L-aspartate + GTP = N(6)-(1,2-dicarboxyethyl)-AMP + GDP + phosphate + 2 H(+) [RHEA:15753]
Step 2 of 2: adenylosuccinate lyase (EC 4.3.2.2). Genes: FC07_GL000653 (A0A0R1GKA5)
  (2S)-2-[5-amino-1-(5-phospho-beta-D-ribosyl)imidazole-4-carboxamido]succinate = 5-amino-1-(5-phospho-beta-D-ribosyl)imidazole-4-carboxamide + fumarate [RHEA:23920]
  N(6)-(1,2-dicarboxyethyl)-AMP = fumarate + AMP [RHEA:16853]

Pathway: AMP biosynthesis via de novo pathway (purine metabolism) in Loigolactobacillus bifermentans DSM 20003.
